Amino acids and related molecules in Chlorobium phaeovibrioides DSM 265
Subsystem of EMBL GEMs Chlorobium phaeovibrioides DSM 265, a genome-scale metabolic model of Chlorobium phaeovibrioides DSM 265. It holds 7 reactions and 4 genes.
The model file names no subsystems; reactions are grouped by the subsystem or pathway that their identifiers have in BiGG, VMH, KEGG or MetaCyc, so a group may be only a fragment of its pathway.

1. Dihydroxy acid dehydratase  2 3 dihydroxy 3 methylpentanoate (DHAD3)
   (R)-2,3-Dihydroxy-3-methylpentanoate => H2O + R 2 Oxo 3 methylpentanoate  (cytosol)
   Genes: WP_011890404.1

2. Isoleucine dehydrogenase (ILEDHr), EC 1.4.1.20, 1.4.1.9
   H2O + L-Isoleucine + NAD+ <=> H+ + NADH + Ammonium + R 2 Oxo 3 methylpentanoate  (cytosol)

3. Imidazole glycerol 3 phosphate synthase (IG3PS_1), EC 2.4.2.-, 4.1.3.-, 4.3.2.
   L-Glutamine + 5-[(5-phospho-1-deoxyribulos-1-ylamino)methylideneamino]-1-(5-phosphoribosyl)imidazole-4-carboxamide => 5-Amino-1-(5-Phospho-D-ribosyl)imidazole-4-carboxamide + D-erythro-1-(Imidazol-4-yl)glycerol 3-phosphate + L-Glutamate + 2 H+  (cytosol)
   Genes: WP_011890573.1

4. Ornithine transacetylase (ORNTAC_1), EC 2.3.1.35
   N2-Acetyl-L-ornithine + L-Glutamate <=> N-Acetyl-L-glutamate + L Ornithine  (cytosol)
   Genes: WP_011890118.1

5. Ornithine carbamoyltransferase (OCBT_1), EC 2.1.3.3
   Carbamoyl phosphate + L Ornithine <=> L-Citrulline + H+ + Phosphate  (cytosol)

6. O succinylhomoserine lyase  methanethiol (SHSL3), EC 4.2.99.9
   O-Succinyl-L-homoserine + Methanethiol => H+ + L-Methionine + Succinate  (cytosol)

7. Tryptophanase  L cysteine (TRPAS1), EC 4.4.1.1, 4.4.1.28, 4.4.1.8
   L-Cysteine + H2O => H+ + Hydrogen sulfide + Ammonium + Pyruvate  (cytosol)
   Genes: WP_011890592.1